Galactose metabolism in Neogale vison

Class: Carbohydrate metabolism. Proteins placed by automatic annotation (unreviewed entries).

Member: aldose 1-epimerase (EC 5.1.3.3). Genes: GALM (U6CUH0), ENSNVIG00000002459.1 (A0A8C7A498)
  alpha-D-glucose = beta-D-glucose [RHEA:10264]
  alpha-D-galactose = beta-D-galactose [RHEA:28675]
Member: UDP-glucose--hexose-1-phosphate uridylyltransferase (EC 2.7.7.12). Genes: GALT (A0A8C7C1G0)
  alpha-D-galactose 1-phosphate + UDP-alpha-D-glucose = alpha-D-glucose 1-phosphate + UDP-alpha-D-galactose [RHEA:13989]
Member: UDP-glucose 4-epimerase (EC 5.1.3.2); UDP-N-acetylglucosamine 4-epimerase (EC 5.1.3.7). Genes: GALE (U6DBX5), ENSNVIG00000023020.1 (A0A8C7C193)
  UDP-alpha-D-glucose = UDP-alpha-D-galactose [RHEA:22168]
  UDP-N-acetyl-alpha-D-glucosamine = UDP-N-acetyl-alpha-D-galactosamine [RHEA:20517]
Member: aldose 1-epimerase (EC 5.1.3.3). Genes: ENSNVIG00000002459.1 (A0A8C7A9D7)
  alpha-D-galactose = beta-D-galactose [RHEA:28675]
